A KEGG organism pathway
Organism: Teichococcus cervicalis (Prokaryotes > Bacteria > Alphaproteobacteria > Roseomonas)
Genes are placed on KEGG's reference pathway by orthology. The organism may not use every step.

## Reactions
* D-Glucose 1-phosphate => dTDP-glucose. dTTP + D-Glucose 1-phosphate <=> Diphosphate + dTDP-glucose (R02328, EC 2.7.7.24). Catalysed by glucose-1-phosphate thymidylyltransferase: rfbA (PFY06_21375).
* dTDP-glucose => dTDP-4-oxo-6-deoxy-D-glucose. dTDP-glucose <=> dTDP-4-oxo-6-deoxy-D-glucose + H2O (R06513, EC 4.2.1.46). Catalysed by dTDP-glucose 4,6-dehydratase: rfbB (PFY06_21365).

The pathway described above: Acarbose and validamycin biosynthesis - Teichococcus cervicalis
KEGG pathway rcv00525
Class: Metabolism > Biosynthesis of other secondary metabolites
